# Cholinergic synapse - Neophocaena asiaeorientalis asiaeorientalis (Yangtze finless porpoise)
KEGG pathway nasi04725
Organism: Neophocaena asiaeorientalis asiaeorientalis (Yangtze finless porpoise) (Eukaryotes > Animals > Mammals > Artiodactyla)
Derived from the reference map by orthology, which does not show that the pathway is active here.
Class: Organismal Systems > Nervous system

Interactions and regulation (reference wiring, genes placed by orthology)
  Key: -> activation, -| inhibition, => induced expression, =| repressed expression, --- binding, -+- dissociation, ..> indirect effect, -/- lost interaction, ... state change.
  Calcium cation -> PRKCA/PRKCB/PRKCG
  Acetylcholine -> CHRM2; CHRM4; CHRNA7; CHRM1/CHRM3/CHRM5; CHRM5; CHRM3; CHRM1; CHRNA7 group (CHRNA7, CHRNA4, CHRNB2, CHRNA3, CHRNB4, CHRNA6)
  CHRM2 -> GNAI2 group (GNAI2, GNAI1, GNAI3, GNAO1, GNB1, GNB2, GNB3, GNB4, GNB5, GNG2, GNG3, GNG4, GNG5, GNG7, GNG8, GNG10, GNG11, GNG12, GNG13, GNGT1, GNGT2)
  GNAI2 group -| CACNA1A/CACNA1B
  CHRM4 -> GNAI2 group
  CHRM1 -> GNA11/112395611 [GNAQ]
  GNA11/112395611 [GNAQ] -> PLCB2 group (PLCB2, PLCB3, PLCB1, PLCB4)
  PLCB2 group -> D-myo-Inositol 1,4,5-trisphosphate; Diacylglycerol
  Diacylglycerol -> PRKCA/PRKCB/PRKCG
  D-myo-Inositol 1,4,5-trisphosphate -> ITPR1/ITPR2/ITPR3
  CHRM3 -> GNA11/112395611 [GNAQ]
  CHRM5 -> GNA11/112395611 [GNAQ]
  GNAI2 group -> KCNJ3/KCNJ6; PIK3CG/PIK3R5/PIK3R6
  GNAI2 group -| ADCY1 group (ADCY1, ADCY2, ADCY3, ADCY4, ADCY5, ADCY6, ADCY7, ADCY8, ADCY9)
  PIK3CG/PIK3R5/PIK3R6 -> HRAS/KRAS/NRAS (indirect effect)
  HRAS/KRAS/NRAS -> MAP2K1 (indirect effect)
  MAP2K1 -> MAPK3/MAPK1 (phosphorylation)
  MAPK3/MAPK1 -> FOS
  ADCY1 group -> 3',5'-Cyclic AMP
  3',5'-Cyclic AMP -> PRKACA/PRKACB
  PRKACA/PRKACB -> Sodium cation/Calcium cation
  PRKACA/PRKACB -> ADCY1 group
  PRKACA/PRKACB -> MAPK3/MAPK1 (indirect effect)
  Sodium cation/Calcium cation -> CAMK2A group (CAMK2A, CAMK2G, CAMK2D, CAMK2B, CAMK4); FYN
  FYN -> PIK3CD group (PIK3CD, PIK3CB, PIK3CA, PIK3R3, PIK3R1, PIK3R2)
  PIK3CD group -> AKT3/AKT1/AKT2 (phosphorylation)
  AKT3/AKT1/AKT2 -> BCL2
  CAMK2A group -> MAPK3/MAPK1 (indirect effect)
  MAPK3/MAPK1 -> CREB1 group (CREB1, ATF4, CREB3L2, CREB3L3, CREB3L4, CREB3L1, CREB3, CREB5) (indirect effect)
  CHRNA7 group -> JAK2
  JAK2 -> PIK3CD group

Genes
  CHAT (112395740): choline O-acetyltransferase [K00623; EC 2.3.1.6]
  PIK3CD (112402798): phosphatidylinositol 4,5-bisphosphate 3-kinase catalytic subunit delta isoform isoform X1 [K00922; EC 2.7.1.153]
  PIK3CB (112403325): phosphatidylinositol 4,5-bisphosphate 3-kinase catalytic subunit beta isoform [K00922; EC 2.7.1.153]
  PIK3CA (112406349): LOW QUALITY PROTEIN: phosphatidylinositol 4,5-bisphosphate 3-kinase catalytic subunit alpha isoform [K00922; EC 2.7.1.153]
  ACHE (112399967): acetylcholinesterase [K01049; EC 3.1.1.7]
  BCL2 (112406137): apoptosis regulator Bcl-2 isoform X1 [K02161]
  PIK3R3 (112400438): phosphatidylinositol 3-kinase regulatory subunit gamma [K02649]
  PIK3R1 (112404930): phosphatidylinositol 3-kinase regulatory subunit alpha isoform X1 [K02649]
  PIK3R2 (112414874): phosphatidylinositol 3-kinase regulatory subunit beta [K02649]
  PRKCA (112410312): protein kinase C alpha type [K02677; EC 2.7.11.13]
  HRAS (112402519): GTPase HRas isoform X1 [K02833]
  CHRM1 (112402293): muscarinic acetylcholine receptor M1 [K04129]
  CHRM2 (112397450): muscarinic acetylcholine receptor M2 [K04130]
  CHRM3 (112410727): muscarinic acetylcholine receptor M3 [K04131]
  CHRM4 (112402348): muscarinic acetylcholine receptor M4 [K04132]
  CHRM5 (112406800): muscarinic acetylcholine receptor M5 [K04133]
  CACNA1A (112414738): voltage-dependent calcium channel P/Q type alpha-1A [K04344]
  PRKACA (112414741): cAMP-dependent protein kinase catalytic subunit alpha [K04345; EC 2.7.11.11]
  PRKACB (112415075): cAMP-dependent protein kinase catalytic subunit beta isoform X1 [K04345; EC 2.7.11.11]
  GNG12 (112392790): guanine nucleotide-binding protein G(I)/G(S)/G(O) subunit gamma-12 [K04347]
  MAP2K1 (112393112): dual specificity mitogen-activated protein kinase kinase 1 [K04368; EC 2.7.12.2]
  MAPK3 (112399342): mitogen-activated protein kinase 3 [K04371; EC 2.7.11.24]
  MAPK1 (112412232): mitogen-activated protein kinase 1 [K04371; EC 2.7.11.24]
  ATF4 (112394733): cyclic AMP-dependent transcription factor ATF-4 [K04374]
  FOS (112394907): proto-oncogene c-Fos [K04379]
  JAK2 (112392497): tyrosine-protein kinase JAK2 [K04447; EC 2.7.10.2]
  AKT3 (112405757): RAC-gamma serine/threonine-protein kinase isoform X1 [K04456; EC 2.7.11.1]
  AKT1 (112408453): RAC-alpha serine/threonine-protein kinase [K04456; EC 2.7.11.1]
  AKT2 (112415459): RAC-beta serine/threonine-protein kinase [K04456; EC 2.7.11.1]
  CAMK2A (112391103): calcium/calmodulin-dependent protein kinase type II subunit alpha [K04515; EC 2.7.11.17]
  CAMK2G (112396793): calcium/calmodulin-dependent protein kinase type II subunit gamma isoform X1 [K04515; EC 2.7.11.17]
  CAMK2D (112400110): calcium/calmodulin-dependent protein kinase type II subunit delta [K04515; EC 2.7.11.17]
  CAMK2B (112401050): calcium/calmodulin-dependent protein kinase type II subunit beta [K04515; EC 2.7.11.17]
  GNAO1 (112403775): LOW QUALITY PROTEIN: guanine nucleotide-binding protein G(o) subunit alpha [K04534]
  GNB1 (112409899): guanine nucleotide-binding protein G(I)/G(S)/G(T) subunit beta-1 [K04536]
  GNB2 (112399926): guanine nucleotide-binding protein G(I)/G(S)/G(T) subunit beta-2 [K04537]
  GNB4 (112406364): guanine nucleotide-binding protein subunit beta-4 isoform X1 [K04538]
  GNB5 (112405787): guanine nucleotide-binding protein subunit beta-5 isoform X1 [K04539]
  GNG3 (112402139): guanine nucleotide-binding protein G(I)/G(S)/G(O) subunit gamma-3 [K04540]
  GNG4 (112410724): guanine nucleotide-binding protein G(I)/G(S)/G(O) subunit gamma-4 [K04541]
  GNG5 (112415074): guanine nucleotide-binding protein G(I)/G(S)/G(O) subunit gamma-5 isoform X1 [K04542]
  GNG7 (112396396): guanine nucleotide-binding protein G(I)/G(S)/G(O) subunit gamma-7 [K04543]
  GNG8 (112415625): guanine nucleotide-binding protein G(I)/G(S)/G(O) subunit gamma-8 [K04544]
  GNG10 (112391353): guanine nucleotide-binding protein G(I)/G(S)/G(O) subunit gamma-10 [K04545]
  GNG11 (112414544): guanine nucleotide-binding protein G(I)/G(S)/G(O) subunit gamma-11 isoform X1 [K04546]
  GNG13 (112409571): guanine nucleotide-binding protein G(I)/G(S)/G(O) subunit gamma-13 [K04547]
  GNGT1 (112414575): guanine nucleotide-binding protein G(T) subunit gamma-T1 [K04548]
  GNGT2 (112398559): guanine nucleotide-binding protein G(I)/G(S)/G(O) subunit gamma-T2 [K04549]
  GNAI2 (112394627): guanine nucleotide-binding protein G(i) subunit alpha-2 [K04630]
  GNAI1 (112395048): guanine nucleotide-binding protein G(i) subunit alpha-1 [K04630]
  GNAI3 (112397853): guanine nucleotide-binding protein G(k) subunit alpha [K04630]
  112395611: guanine nucleotide-binding protein G(q) subunit alpha [K04634]
  GNA11 (112396330): guanine nucleotide-binding protein subunit alpha-11 [K04635]
  CHRNA3 (112415817): nicotinic acetylcholine receptor alpha-3 [K04805]
  CHRNA4 (112403042): nicotinic acetylcholine receptor alpha-4 [K04806]
  CHRNA6 (112413195): nicotinic acetylcholine receptor alpha-6 [K04808]
  CHRNA7 (112405766): neuronal acetylcholine receptor subunit alpha-7 [K04809]
  CHRNB2 (112401775): nicotinic acetylcholine receptor beta-2 [K04813]
  CHRNB4 (112415815): nicotinic acetylcholine receptor beta-4 [K04815]
  CACNA1B (112411391): voltage-dependent calcium channel N type alpha-1B [K04849]
  CACNA1C (112391637): voltage-dependent L-type calcium channel subunit alpha-1C isoform X1 [K04850]
  CACNA1D (112400535): voltage-dependent L-type calcium channel subunit alpha-1D isoform X1 [K04851]
  CACNA1F (112399841): voltage-dependent L-type calcium channel subunit alpha-1F [K04853]
  CACNA1S (112402631): voltage-dependent L-type calcium channel subunit alpha-1S [K04857]
  KCNQ1 (112402352): potassium voltage-gated channel KQT-like subfamily member 1 [K04926]
  KCNQ2 (112403031): potassium voltage-gated channel KQT-like subfamily member 2 [K04927]
  KCNQ3 (112397168): potassium voltage-gated channel KQT-like subfamily member 3 [K04928]
  KCNQ4 (112395538): potassium voltage-gated channel KQT-like subfamily member 4 [K04929]
  KCNQ5 (112390821): potassium voltage-gated channel KQT-like subfamily member 5 [K04930]
  ITPR1 (112400978): inositol 1,4,5-trisphosphate receptor type 1 isoform X1 [K04958]
  ITPR2 (112391770): inositol 1,4,5-trisphosphate receptor type 2 isoform X1 [K04959]
  ITPR3 (112414026): inositol 1,4,5-trisphosphate receptor type 3 [K04960]
  KCNJ2 (112410238): potassium inwardly-rectifying channel subfamily J member 2 [K04996]
  KCNJ3 (112393594): potassium inwardly-rectifying channel subfamily J member 3 [K04997]
  KCNJ6 (112408675): potassium inwardly-rectifying channel subfamily J member 6 [K05000]
  KCNJ12 (112405244): potassium inwardly-rectifying channel subfamily J member 12/18 [K05005]
  KCNJ14 (112415599): potassium inwardly-rectifying channel subfamily J member 14 [K05007]
  FYN (112396968): tyrosine-protein kinase Fyn isoform X1 [K05703; EC 2.7.10.2]
  PLCB2 (112391181): 1-phosphatidylinositol 4,5-bisphosphate phosphodiesterase beta-2 isoform X1 [K05858; EC 3.1.4.11]
  PLCB3 (112402291): 1-phosphatidylinositol 4,5-bisphosphate phosphodiesterase beta-3 [K05858; EC 3.1.4.11]
  PLCB1 (112412530): 1-phosphatidylinositol 4,5-bisphosphate phosphodiesterase beta-1 [K05858; EC 3.1.4.11]
  PLCB4 (112412538): 1-phosphatidylinositol 4,5-bisphosphate phosphodiesterase beta-4 [K05858; EC 3.1.4.11]
  CAMK4 (112398652): calcium\/calmodulin-dependent protein kinase type IV isoform X1 [K05869; EC 2.7.11.17]
  CREB1 (112395221): cyclic AMP-responsive element-binding protein 1 isoform X1 [K05870]
  GNB3 (112391810): guanine nucleotide-binding protein G(I)/G(S)/G(T) subunit beta-3 isoform X1 [K07825]
  GNG2 (112392854): guanine nucleotide-binding protein G(I)/G(S)/G(O) subunit gamma-2 isoform X1 [K07826]
  KRAS (112391643): GTPase KRas isoform X1 [K07827]
  NRAS (112413065): GTPase NRas [K07828]
  ADCY1 (112400149): adenylate cyclase type 1 [K08041; EC 4.6.1.1]
  ADCY2 (112404518): adenylate cyclase type 2 [K08042; EC 4.6.1.1]
  ADCY3 (112412774): adenylate cyclase type 3 isoform X1 [K08043; EC 4.6.1.1]
  ADCY4 (112405010): adenylate cyclase type 4 isoform X1 [K08044; EC 4.6.1.1]
  ADCY5 (112407274): LOW QUALITY PROTEIN: adenylate cyclase type 5 [K08045; EC 4.6.1.1]
  ADCY6 (112394265): adenylate cyclase type 6 [K08046; EC 4.6.1.1]
  ADCY7 (112401228): adenylate cyclase type 7 isoform X1 [K08047; EC 4.6.1.1]
  ADCY8 (112397114): adenylate cyclase type 8 [K08048; EC 4.6.1.1]
  ADCY9 (112409457): adenylate cyclase type 9 [K08049; EC 4.6.1.1]
  CREB5 (112406282): cyclic AMP-responsive element-binding protein 5 [K09047]
  CREB3L2 (112397455): cyclic AMP-responsive element-binding protein 3-like protein 2 [K09048]
  CREB3L3 (112400124): cyclic AMP-responsive element-binding protein 3-like protein 3 [K09048]
  CREB3L4 (112401787): cyclic AMP-responsive element-binding protein 3-like protein 4 isoform X1 [K09048]
  CREB3L1 (112402296): cyclic AMP-responsive element-binding protein 3-like protein 1 [K09048]
  CREB3 (112411704): cyclic AMP-responsive element-binding protein 3 [K09048]
  SLC5A7 (112408383): solute carrier family 5 (high affinity choline transporter), member 7 [K14387]
  SLC18A3 (112395756): MFS transporter, DHA1 family, solute carrier family 18 (vesicular acetylcholine transporter), member A3 [K14636]
  PRKCB (112399411): protein kinase C beta type isoform X1 [K19662; EC 2.7.11.13]
  PRKCG (112397907): protein kinase C gamma type [K19663; EC 2.7.11.13]
  PIK3CG (112410487): phosphatidylinositol 4,5-bisphosphate 3-kinase catalytic subunit gamma isoform isoform X1 [K21289; EC 2.7.1.153]
  PIK3R5 (112401896): LOW QUALITY PROTEIN: phosphoinositide 3-kinase regulatory subunit 5 [K21290]
  PIK3R6 (112401930): phosphoinositide 3-kinase regulatory subunit 6 [K21290]
